Pathway: Citrate cycle (TCA cycle) - Paenibacillus beijingensis
KEGG pathway pbj00020
Organism: Paenibacillus beijingensis (Prokaryotes > Bacteria > Bacilli > Paenibacillus)
Projected from a reference pathway through KEGG orthologs, so not all of it need apply to this organism.
Class: Metabolism > Carbohydrate metabolism

## Citrate cycle (TCA cycle, Krebs cycle) (module M00009, complete in this genome)
Step 1: Acetyl-CoA + Oxaloacetate <=> Citrate. Citrate + CoA <=> Acetyl-CoA + H2O + Oxaloacetate (R00351, EC 2.3.3.1, 2.3.3.5). Catalysed by citrate synthase: VN24_21970; 2-methylcitrate synthase: VN24_17350.
Step 2: Citrate <=> Isocitrate. Citrate <=> cis-Aconitate + H2O (R01325, EC 4.2.1.3). Catalysed by aconitate hydratase A / 2-methylisocitrate dehydratase: VN24_07140. Then: Isocitrate <=> cis-Aconitate + H2O (R01900, EC 4.2.1.3). Catalysed by aconitate hydratase A / 2-methylisocitrate dehydratase: VN24_07140. Alternatively: Citrate <=> Isocitrate (R01324, EC 4.2.1.3). Catalysed by aconitate hydratase A / 2-methylisocitrate dehydratase: VN24_07140.
Step 3: Isocitrate => 2-Oxoglutarate. Isocitrate + NADP+ <=> Oxalosuccinate + NADPH + H+ (R01899, EC 1.1.1.42). Catalysed by isocitrate dehydrogenase: VN24_17355. Then: Oxalosuccinate <=> 2-Oxoglutarate + CO2 (R00268, EC 1.1.1.42). Catalysed by isocitrate dehydrogenase: VN24_17355. Alternatively: Isocitrate + NADP+ <=> 2-Oxoglutarate + CO2 + NADPH + H+ (R00267, EC 1.1.1.42). Catalysed by isocitrate dehydrogenase: VN24_17355.
Step 4: 2-Oxoglutarate + Enzyme N6-(lipoyl)lysine => [Dihydrolipoyllysine-residue succinyltransferase] S-succinyldihydrolipoyllysine. 2-Oxoglutarate + Thiamin diphosphate <=> 3-Carboxy-1-hydroxypropyl-ThPP + CO2 (R00621, EC 1.2.4.2). Catalysed by 2-oxoglutarate dehydrogenase E1 component: VN24_24325. Then: 3-Carboxy-1-hydroxypropyl-ThPP + Enzyme N6-(lipoyl)lysine <=> [Dihydrolipoyllysine-residue succinyltransferase] S-succinyldihydrolipoyllysine + Thiamin diphosphate (R03316, EC 1.2.4.2). Catalysed by 2-oxoglutarate dehydrogenase E1 component: VN24_24325. Alternatively: 2-Oxoglutarate + Enzyme N6-(lipoyl)lysine <=> [Dihydrolipoyllysine-residue succinyltransferase] S-succinyldihydrolipoyllysine + CO2 (R01700, EC 1.2.4.2). Catalysed by 2-oxoglutarate dehydrogenase E1 component: VN24_24325.
Step 5: [Dihydrolipoyllysine-residue succinyltransferase] S-succinyldihydrolipoyllysine <=> Succinyl-CoA + Enzyme N6-(dihydrolipoyl)lysine. Succinyl-CoA + Enzyme N6-(dihydrolipoyl)lysine <=> CoA + [Dihydrolipoyllysine-residue succinyltransferase] S-succinyldihydrolipoyllysine (R02570, EC 2.3.1.61). Catalysed by 2-oxoglutarate dehydrogenase E2 component (dihydrolipoamide succinyltransferase): VN24_24320.
Step 6: Enzyme N6-(dihydrolipoyl)lysine <=> Enzyme N6-(lipoyl)lysine. Enzyme N6-(dihydrolipoyl)lysine + NAD+ <=> Enzyme N6-(lipoyl)lysine + NADH + H+ (R07618, EC 1.8.1.4). Catalysed by dihydrolipoyl dehydrogenase: VN24_07430, VN24_23990, VN24_25160.
Step 7: Succinyl-CoA <=> Succinate. ATP + Succinate + CoA <=> ADP + Orthophosphate + Succinyl-CoA (R00405, EC 6.2.1.5). Catalysed by succinyl-CoA synthetase alpha subunit: VN24_20785; succinyl-CoA synthetase beta subunit: sucC (VN24_20780).
Step 8: Succinate <=> Fumarate. Quinone + Succinate <=> Hydroquinone + Fumarate (R02164, EC 1.3.5.1). Catalysed by succinate dehydrogenase flavoprotein subunit: sdhA (VN24_16090); succinate dehydrogenase iron-sulfur subunit: sdhB (VN24_16095); succinate dehydrogenase cytochrome b subunit: VN24_16085.
Step 9: Fumarate <=> (S)-Malate. (S)-Malate <=> Fumarate + H2O (R01082, EC 4.2.1.2). Catalysed by fumarate hydratase, class I: VN24_01795, VN24_14975; fumarate hydratase, class II: VN24_07530.
Step 10: (S)-Malate => Oxaloacetate. (S)-Malate + NAD+ <=> Oxaloacetate + NADH + H+ (R00342, EC 1.1.1.37). Catalysed by malate dehydrogenase: VN24_17360. Alternatively: (S)-Malate + Quinone <=> Oxaloacetate + Hydroquinone (R00361, EC 1.1.5.4). Catalysed by malate dehydrogenase (quinone): VN24_22690.

## Pyruvate oxidation, pyruvate => acetyl-CoA (module M00307, complete in this genome)
Step 1: Pyruvate + Thiamin diphosphate => 2-(alpha-Hydroxyethyl)thiamine diphosphate. Pyruvate + Thiamin diphosphate <=> 2-(alpha-Hydroxyethyl)thiamine diphosphate + CO2 (R00014, EC 1.2.4.1). Catalysed by pyruvate dehydrogenase E1 component subunit alpha: VN24_24005; pyruvate dehydrogenase E1 component subunit beta: VN24_24000.
Step 2: 2-(alpha-Hydroxyethyl)thiamine diphosphate + Enzyme N6-(lipoyl)lysine <=> [Dihydrolipoyllysine-residue acetyltransferase] S-acetyldihydrolipoyllysine + Thiamin diphosphate (R03270, EC 1.2.4.1). Catalysed by pyruvate dehydrogenase E1 component subunit alpha: VN24_24005; pyruvate dehydrogenase E1 component subunit beta: VN24_24000.
Step 3: [Dihydrolipoyllysine-residue acetyltransferase] S-acetyldihydrolipoyllysine <=> Acetyl-CoA + Enzyme N6-(dihydrolipoyl)lysine. Acetyl-CoA + Enzyme N6-(dihydrolipoyl)lysine <=> CoA + [Dihydrolipoyllysine-residue acetyltransferase] S-acetyldihydrolipoyllysine (R02569, EC 2.3.1.12). Catalysed by pyruvate dehydrogenase E2 component (dihydrolipoyllysine-residue acetyltransferase): VN24_23995.
  Alternative to steps 1-3: Pyruvate => Acetyl-CoA. Pyruvate + CoA + NAD+ <=> Acetyl-CoA + CO2 + NADH + H+ (R00209, EC 1.2.1.104). Catalysed by pyruvate dehydrogenase E1 component subunit alpha: VN24_24005; pyruvate dehydrogenase E1 component subunit beta: VN24_24000; dihydrolipoyl dehydrogenase: VN24_07430, VN24_23990, VN24_25160; pyruvate dehydrogenase E2 component (dihydrolipoyllysine-residue acetyltransferase): VN24_23995.
Step 4: Enzyme N6-(dihydrolipoyl)lysine <=> Enzyme N6-(lipoyl)lysine. Reaction R07618 (VN24_07430, VN24_23990, VN24_25160), as in step 6 of module M00009.

## Modules complete in this genome
  Citrate cycle, first carbon oxidation, oxaloacetate => 2-oxoglutarate (M00010)
  Citrate cycle, second carbon oxidation, 2-oxoglutarate => oxaloacetate (M00011)
  Citrate cycle (TCA cycle, Krebs cycle) (M00009)
  Pyruvate oxidation, pyruvate => acetyl-CoA (M00307)
